A KEGG organism pathway
Organism: Polyangium aurulentum (Prokaryotes > Bacteria > Myxococcota > Polyangium)
Genes are placed on KEGG's reference pathway by orthology. The organism may not use every step.

[Genes]
* E8A73_011270: 3'-5' exonuclease [K02342; EC 2.7.7.7]
* E8A73_017250: 3'-5' exonuclease [K02342; EC 2.7.7.7]
* dnaE (E8A73_035215): DNA polymerase III subunit alpha [K02337; EC 2.7.7.7]
* dnaX (E8A73_010090): DNA polymerase III subunit gamma/tau [K02343; EC 2.7.7.7]
* E8A73_002485: DNA polymerase III subunit delta' [K02341; EC 2.7.7.7]
* holA (E8A73_010285): DNA polymerase III subunit delta [K02340; EC 2.7.7.7]
* dnaN (E8A73_013875): DNA polymerase III subunit beta [K02338; EC 2.7.7.7]
* dnaB (E8A73_003565): replicative DNA helicase [K02314; EC 5.6.2.3]
* dnaG (E8A73_031810): DNA primase [K02316; EC 2.7.7.101]
* ssb (E8A73_011955): single-stranded DNA-binding protein [K03111]
* ssb (E8A73_028355): single-stranded DNA-binding protein [K03111]
* E8A73_000745: ribonuclease HI [K03469; EC 3.1.26.4]
* polA (E8A73_011570): DNA polymerase I [K02335; EC 2.7.7.7]
* ligA (E8A73_031755): NAD-dependent DNA ligase LigA [K01972; EC 6.5.1.2]

Name of this pathway: DNA replication - Polyangium aurulentum
KEGG pathway pauu03030
Class: Genetic Information Processing > Replication and repair
